Selenocompound metabolism - Erythrobacter aureus
KEGG pathway err00450
Organism: Erythrobacter aureus (Prokaryotes > Bacteria > Alphaproteobacteria > Erythrobacter)
Projected from a reference pathway through KEGG orthologs, so not all of it need apply to this organism.
Only part of this genome's gene assignments is listed here.
Class: Metabolism > Metabolism of other amino acids

Reactions:
  L-Selenocysteine => L-Alanine + Hydrogen selenide. L-Selenocysteine + Reduced acceptor <=> Hydrogen selenide + L-Alanine + Acceptor (R03599, EC 4.4.1.16). Catalysed by cysteine desulfurase / selenocysteine lyase: DVR09_02475.
  Selenate => Adenylyl selenate. ATP + Selenate <=> Diphosphate + Adenylyl selenate (R04929, EC 2.7.7.4). Catalysed by sulfate adenylyltransferase subunit 2: DVR09_14020.
  L-Selenocystathionine => Selenohomocysteine. L-Selenocystathionine + H2O <=> Selenohomocysteine + Ammonia + Pyruvate (R04941, EC 4.4.1.13). Catalysed by cysteine-S-conjugate beta-lyase: metC (DVR09_13080).
  Selenohomocysteine => L-Selenomethionine. Selenohomocysteine + 5-Methyltetrahydropteroyltri-L-glutamate <=> L-Selenomethionine + Tetrahydropteroyltri-L-glutamate (R09365, EC 2.1.1.13). Catalysed by 5-methyltetrahydrofolate--homocysteine methyltransferase: DVR09_04710, metH (DVR09_04720).
  L-Selenomethionine => Methaneselenol. L-Selenomethionine + H2O <=> Methaneselenol + Ammonia + 2-Oxobutanoate (R04770, EC 4.4.1.11). Catalysed by methionine-gamma-lyase: DVR09_04515, DVR09_07345.
  L-Selenomethionine => Selenomethionyl-tRNA(Met). ATP + L-Selenomethionine + tRNA(Met) <=> AMP + Diphosphate + Selenomethionyl-tRNA(Met) (R04773, EC 6.1.1.10). Catalysed by methionyl-tRNA synthetase: DVR09_09905.
  Selenite => Hydrogen selenide. Hydrogen selenide + 3 NADP+ + 3 H2O <=> Selenite + 3 NADPH + 5 H+ (R03596, EC 1.8.1.9). Catalysed by thioredoxin reductase (NADPH): DVR09_11040, trxB (DVR09_12225).
  Methylselenic acid => Methaneselenol. 2 NADPH + 2 H+ + Methylselenic acid <=> 2 NADP+ + 2 H2O + Methaneselenol (R09372, EC 1.8.1.9). Catalysed by thioredoxin reductase (NADPH): DVR09_11040, trxB.
